D-ribose degradation in Leifsonia shinshuensis

Class: Carbohydrate metabolism. Proteins placed by automatic annotation (unreviewed entries).

Sub-pathway: D-ribose 5-phosphate from beta-D-ribopyranose
Step 2 of 2: ribokinase (EC 2.7.1.15). Genes: rbsK (HNR13_000998, A0A853CTC8), rbsK (HNR13_001088, A0A853CTM3), rbsK (HNR13_004031, A0A853D2Y1)
  D-ribose + ATP = D-ribose 5-phosphate + ADP + H(+) [RHEA:13697]
